Organism: Actinidia chinensis var. chinensis. Proteins placed by automatic annotation (unreviewed entries).

Sub-pathway: UDP-alpha-D-glucuronate from UDP-alpha-D-glucose
Step 1 of 1: UDP-glucose 6-dehydrogenase (EC 1.1.1.22). Genes: CEY00_Acc30759 (A0A2R6P9N1), CEY00_Acc31472 (A0A2R6PBQ6), CEY00_Acc18323 (A0A2R6QH60), CEY00_Acc18324 (A0A2R6QH72), CEY00_Acc05786 (A0A2R6RKH1)
  UDP-alpha-D-glucose + 2 NAD(+) + H2O = UDP-alpha-D-glucuronate + 2 NADH + 3 H(+) [RHEA:23596]

Pathway: UDP-alpha-D-glucuronate biosynthesis (nucleotide-sugar biosynthesis) in Actinidia chinensis var. chinensis.
